Pathway: ketorolac pharmacodynamics pathway
Species: Rattus rattus
Database: Rat Genome Database Pathway Ontology annotations
Description: The pathway of ketorolac-target interaction and of the biochemical or physiological responses to drug. The drug is a non-selective cyclooxygenase (COX) inhibitor used for short-term management of moderate to severe pain. Genetic variations can cause differences in the response of the organism to the drug.
Identifier: PW:0001968
Parent terms: is a ketorolac drug pathway
Evidence codes: ISO sequence orthology

Genes annotated directly: ISO from SMPDB (18):
- Alox12 (arachidonate 12-lipoxygenase, 12S type)
- Alox12b (arachidonate 12-lipoxygenase, 12R type)
- Alox15b (arachidonate 15-lipoxygenase type B)
- Alox5 (arachidonate 5-lipoxygenase)
- Ephx2 (epoxide hydrolase 2)
- Ggt1 (gamma-glutamyltransferase 1)
- Gpx1 (glutathione peroxidase 1)
- LOC116890905 (cytochrome P450 2E1)
- LOC116896241 (cytochrome P450 2U1)
- Lta4h (leukotriene A4 hydrolase)
- Ltc4s (leukotriene C4 synthase)
- Prxl2b (peroxiredoxin like 2B)
- Ptgds (prostaglandin D2 synthase)
- Ptges (prostaglandin E synthase)
- Ptgis (prostaglandin I2 synthase)
- Ptgs1 (prostaglandin-endoperoxide synthase 1)
- Ptgs2 (prostaglandin-endoperoxide synthase 2)
- Tbxas1 (thromboxane A synthase 1)
